UDP-alpha-D-xylose biosynthesis in Streptomyces cyaneogriseus subsp. noncyanogenus

Class: Nucleotide-sugar biosynthesis. Proteins placed by automatic annotation (unreviewed entries).

Other members. Genes: TU94_26515 (A0A0C5G744)
